Organism: Durio zibethinus
Source: MapMan bin assignment (PLAZA 5.0)

Genes assigned to this bin (2):
- Duzib150G0689
- Duzib170G0747

MapMan bin: Protein biosynthesis > ribosome biogenesis > small ribosomal subunit (SSU) > SSU processome > pre-40S ribosomal subunit nuclear assembly > MPP10 module > assembly factor (Imp3)
Identifier: 17.1.3.2.1.1.1
Parent bin: Protein biosynthesis > ribosome biogenesis > small ribosomal subunit (SSU) > SSU processome > pre-40S ribosomal subunit nuclear assembly > MPP10 module
